Oxidative phosphorylation in Candidatus Nitrosacidicoccus tergens

Class: Energy metabolism. Proteins placed by automatic annotation (unreviewed entries).

Member: cytochrome-c oxidase (EC 7.1.1.9). Genes: ctaD (NSCAC_1721, A0A7G1QCR8)
  4 Fe(II)-[cytochrome c] + O2 + 8 H(+)(in) = 4 Fe(III)-[cytochrome c] + 2 H2O + 4 H(+)(out) [RHEA:11436]
